Organism: Saccharopolyspora hirsuta. Proteins placed by automatic annotation (unreviewed entries).

Sub-pathway: FMN from riboflavin (ATP route)
Step 1 of 1: riboflavin kinase (EC 2.7.1.26); FAD synthase (EC 2.7.7.2). Genes: F1721_20105 (A0A5M7BSE3)
  riboflavin + ATP = FMN + ADP + H(+) [RHEA:14357]
  FMN + ATP + H(+) = FAD + diphosphate [RHEA:17237]

Pathway: FMN biosynthesis (cofactor biosynthesis) in Saccharopolyspora hirsuta.
